Methionine biosynthesis in Aromatoleum aromaticum EbN1

Genome GCF_000025965.1 (Betaproteobacteria); 7 of 10 orthologous groups present.

- ThrA, Homoserine dehydrogenase (COG0460; EC 1.1.1.3): EBN1_RS14025 (WP_011238623.1, 436 aa)
- MetC, Cystathionine gamma-synthase (COG0626; EC 2.5.1.48): EBN1_RS12970 (WP_011238411.1, 402 aa), EBN1_RS13490 (WP_011238514.1, 389 aa)
- MET2, Homoserine O-acetyltransferase (COG2021; EC 2.3.1.31): EBN1_RS07895 (WP_011237416.1, 375 aa)
- MET17, O-acetylhomoserine sulfhydrylase (COG2873; EC 2.5.1.49): EBN1_RS13755 (WP_011238568.1, 432 aa), EBN1_RS17885 (WP_011239386.1, 423 aa)
- MetH1, Methionine synthase I (cobalamin-dependent), methyltransferase domain (COG0646; EC 2.1.1.13): EBN1_RS08960 (WP_011237629.1, 1254 aa)
- MetH2, Methionine synthase I, cobalamin-binding domain (COG1410; EC 2.1.1.13): EBN1_RS08960 (WP_011237629.1, 1254 aa)
- MetK, S-adenosylmethionine synthetase (COG0192; EC 2.5.1.6): EBN1_RS11095 (WP_011238047.1, 388 aa)
Not found in this genome: MetA (COG1897), MetE (COG0620), MetK2 (COG1812)
